Organism: Leeuwenhoekiella aequorea. Proteins placed by automatic annotation (unreviewed entries).

Sub-pathway: phenylpyruvate from prephenate
Step 1 of 1: prephenate dehydratase (EC 4.2.1.51). Genes: DSM00_540 (A0A4Q0PD69)
  prephenate + H(+) = 3-phenylpyruvate + CO2 + H2O [RHEA:21648]

Pathway: L-phenylalanine biosynthesis (amino-acid biosynthesis) in Leeuwenhoekiella aequorea.
